EMBL GEMs Lactobacillus rossiae DSM 15814: genome-scale metabolic model of Lactobacillus rossiae DSM 15814
Built automatically with CarveMe from the RefSeq genome (Machado et al. 2018, PMID 30192979).

The model has 1069 reactions, 805 metabolites and 486 genes. Metabolites by compartment: cytosol 550, extracellular space 143, periplasm 112.
The model file names no subsystems; reactions are grouped by the subsystem or pathway that their identifiers have in BiGG, VMH, KEGG or MetaCyc, so a group may be only a fragment of its pathway.

Subsystems (reactions, genes):
- Exchange and demand reactions: 143, 0
- Nucleotide Salvage Pathway: 84, 42
- Transport: 84, 77
- Transport, Inner Membrane: 80, 36
- Cofactor and Prosthetic Group Biosynthesis: 79, 62
- Alternate Carbon Metabolism: 67, 61
- Glycerophospholipid metabolism: 52, 10
- Transport, Outer Membrane Porin: 44, 1
- Cell Envelope Biosynthesis: 44, 26
- Transport, extracellular: 38, 24
- Inorganic Ion Transport and Metabolism: 26, 12
- Purine and Pyrimidine Biosynthesis: 19, 16
- Membrane Lipid Metabolism: 18, 2
- Glycolysis / Gluconeogenesis: 16, 21
- Methionine Metabolism: 12, 6
- Folate Metabolism: 12, 9
- Arginine and proline metabolism: 11, 8
- Pyruvate metabolism: 10, 12
- Reactions with no subsystem: 10, 6
- Threonine and Lysine Metabolism: 10, 11
- Tyrosine, Tryptophan, and Phenylalanine Metabolism: 10, 5
- Pentose phosphate pathway: 10, 10
- Cysteine Metabolism: 8, 7
- Oxidative Phosphorylation: 8, 11
- Carbohydrates and related molecules: 7, 8
- PHAs Metabolism: 6, 1
- Butanoate metabolism: 6, 3
- Nucleotides and nucleic acids: 6, 2
- Sterol Biosynthesis: 6, 3
- Valine, leucine, and isoleucine metabolism: 5, 1
- Amino acids and related molecules: 5, 4
- Glycine and Serine Metabolism: 5, 6
- Transport, Outer Membrane: 4, 1
- Nucleotide Metabolism: 4, 4
- Murein Recycling: 4, 0
- Methylglyoxal Metabolism: 4, 6
- Aromatic Compound degradation: 4, 1
- Pyrimidine metabolism: 4, 3
- Vitamins and Cofactor Biosynthesis: 4, 2
- Citric Acid Cycle: 3, 5
- Alanine and Aspartate Metabolism: 3, 4
- Glycerolipid metabolism: 3, 6
- Starch and sucrose metabolism: 3, 3
- Murein Biosynthesis: 3, 3
- Anaplerotic Reactions: 3, 4
- Coenzymes and prosthetic groups: 3, 2
- Central Metabolism: 2, 3
- Glycolysis: 2, 2
- TCA cycle: 2, 1
- 1 2 Propanediol Catabolism: 2, 2
- Alternate Carbon and Nitrogen source, Amines and Polyamines Metabolism: 2, 1
- Membrane bioenergetics: 2, 4
- Purine metabolism: 2, 2
- Secondary transporters: 2, 1
- Riboflavin metabolism: 2, 2
- Polyprenyl Metabolism: 2, 1
- Galactose metabolism: 2, 2
- Glutamate metabolism: 2, 2
- Glucan Metabolism: 2, 1
- Mannitol Metabolism: 2, 1
- Biomass and maintenance functions: 2, 3
- Respiration: 2, 2
- Pentose and glucuronate interconversions: 2, 1
- Glycine, serine, alanine, and threonine metabolism: 2, 1
- Xylan Metabolism: 2, 1
- Benzoate degradation: 1, 1
- Carbohydrate Metabolism: 1, 1
- Pyruvate Met: 1, 1
- Nucleotides: 1, 1
- Redox Metabolism: 1, 1
- Ubiquinone Biosynthesis: 1, 1
- beta-Alanine metabolism: 1, 0
- Sulfur metabolism: 1, 0
- ARG transport: 1, 2
- Nitrogen metabolism: 1, 2
- Cellulose Metabolism: 1, 0
- Other Amino Acid Metabolism: 1, 1
- Folate biosynthesis: 1, 2
- Phenylacetyl-CoA pathway: 1, 0
- Fatty acid synthesis: 1, 0
- Energy Metabolism: 1, 0
- Glycine, serine and threonine metabolism: 1, 0
- One carbon pool by folate: 1, 0
- Putative Transporters: 1, 1
- Glyoxylate Metabolism: 1, 1
- Glyoxylate and dicarboxylate metabolism: 1, 1
- Calvin cycle/Pentose phosphate pathway: 1, 0
- Glutathione metabolism: 1, 1
- Laminarine Metabolism: 1, 1
- ATP-driven transport: 1, 1
- Inositol phosphate metabolism: 1, 0
- Inositol Metabolism: 1, 0
- Nicotinate and nicotinamide metabolism: 1, 1
- Phenylalanine metabolism: 1, 0
- Amino Acid Metabolism: 1, 0
- NAD Metabolism: 1, 1
- Histidine metabolism: 1, 2
- Raffinose Metabolism: 1, 1
- Alternate Carbon source: 1, 1
- Fructose and mannose metabolism: 1, 1
- Glycogen and sucrose metabolism: 1, 0
- Alanine, aspartate and glutamate metabolism: 1, 0
- Nucleotide interconversion: 1, 0
- Thiamine metabolism: 1, 1
- Tryptophan metabolism: 1, 2
- Aminosugar metabolism: 1, 1

Biomass reaction Biomass reaction: 0.000215957 10-Formyltetrahydrofolate + 0.497466 L-Alanine + 0.000215957 S-Adenosyl-L-methionine + 0.286451 L-Arginine + 0.233442 L-Asparagine + 0.233442 L-Aspartate + 52.4155 ATP + 0.00504062 Calcium + 0.00504062 Chloride + 0.000557809 Coenzyme A + 9.68419e-05 Co2+ + 0.129292 CTP + 0.000686609 Cu2+ + 0.0886878 L-Cysteine + 0.0253397 DATP + 0.0261638 DCTP + 0.0261638 DGTP + 0.0253397 DTTP + 0.000215957 Flavin adenine dinucleotide oxidized + 0.00650293 Fe2+ + 0.00756142 Fe3+ + 0.254849 L-Glutamine + 0.254849 L-Glutamate + 0.59329 Glycine + 0.208303 GTP + 47.0666 H2O + 0.0917461 L-Histidine + 0.281354 L-Isoleucine + 0.189029 Potassium + 0.436303 L-Leucine + 0.332324 L-Lysine + 0.148832 L-Methionine + 0.00840103 Magnesium + 0.000215957 5,10-Methylenetetrahydrofolate + 0.000669178 Mn2+ + 9.68419e-05 Menaquinol 8 + 0.00177318 Nicotinamide adenine dinucleotide + 0.000432883 Nicotinamide adenine dinucleotide phosphate + 0.179414 L-Phenylalanine + 0.214074 L-Proline + 0.000215957 Pyridoxal 5'-phosphate + 0.000215957 Riboflavin + 0.208977 L-Serine + 0.004201 Sulfate + 0.000215957 5,6,7,8-Tetrahydrofolate + 0.000215957 Thiamine diphosphate + 0.245675 L-Threonine + 0.0550478 L-Tryptophan + 0.133541 L-Tyrosine + 0.0968419 Undecaprenyl-diphospho-N-acetylmuramoyl-(N-acetylglucosamine)-L-ala-D-glu-meso-2,6-diaminopimeloyl-D-ala-D-ala + 0.139553 UTP + 0.409798 L-Valine + 0.000330231 Zinc => 52.2462 ADP + 52.2462 H+ + 52.242 Phosphate + 0.749462 Diphosphate